Menaquinone biosynthesis in Fervidicola ferrireducens

Class: Quinol/quinone metabolism. Proteins placed by automatic annotation (unreviewed entries).

Other members. Genes: menA (AN618_06860, A0A140LBZ2)
